Organism: Nocardiopsis composta. Proteins placed by automatic annotation (unreviewed entries).

Sub-pathway: spermidine from putrescine
Step 1 of 1: spermidine synthase (EC 2.5.1.16). Genes: speE (HDA36_003776, A0A7W8VET8)
  S-adenosyl 3-(methylsulfanyl)propylamine + putrescine = S-methyl-5'-thioadenosine + spermidine + H(+) [RHEA:12721]

Pathway: spermidine biosynthesis (amine and polyamine biosynthesis) in Nocardiopsis composta.
